Organism: Alteromonas pelagimontana. Proteins placed by automatic annotation (unreviewed entries).

Sub-pathway: L-valine from pyruvate
Step 1 of 4: acetolactate synthase (EC 2.2.1.6). Genes: ilvN (CA267_006855, A0A6M4MBC7), CA267_006860 (A0A6M4MD66)
  2 pyruvate + H(+) = (2S)-2-acetolactate + CO2 [RHEA:25249]
Step 2 of 4: ketol-acid reductoisomerase (NADP(+)) (EC 1.1.1.86); ketol-acid reductoisomerase [NAD(P)(+)] (EC 1.1.1.383). Genes: ilvC (CA267_008900, A0A6M4MDJ1)
  (2R)-2,3-dihydroxy-3-methylbutanoate + NADP(+) = (2S)-2-acetolactate + NADPH + H(+) [RHEA:22068]
  (2R,3R)-2,3-dihydroxy-3-methylpentanoate + NADP(+) = (S)-2-ethyl-2-hydroxy-3-oxobutanoate + NADPH + H(+) [RHEA:13493]
Step 3 of 4: dihydroxy-acid dehydratase (EC 4.2.1.9). Genes: ilvD (CA267_008875, A0A6M4MCL9)
  (2R,3R)-2,3-dihydroxy-3-methylpentanoate = (S)-3-methyl-2-oxopentanoate + H2O [RHEA:27694]
  (2R)-2,3-dihydroxy-3-methylbutanoate = 3-methyl-2-oxobutanoate + H2O [RHEA:24809]
Step 4 of 4: branched-chain-amino-acid transaminase (EC 2.6.1.42). Genes: ilvE (CA267_008880, A0A6M4MCJ8)
  L-leucine + 2-oxoglutarate = 4-methyl-2-oxopentanoate + L-glutamate [RHEA:18321]
  L-isoleucine + 2-oxoglutarate = (S)-3-methyl-2-oxopentanoate + L-glutamate [RHEA:24801]
  L-valine + 2-oxoglutarate = 3-methyl-2-oxobutanoate + L-glutamate [RHEA:24813]

Pathway: L-valine biosynthesis (amino-acid biosynthesis) in Alteromonas pelagimontana.
